L-proline degradation into L-glutamate in Massilia forsythiae

Class: Amino-acid degradation. Proteins placed by automatic annotation (unreviewed entries).

Sub-pathway: L-glutamate from L-proline
Step 2 of 2: L-glutamate gamma-semialdehyde dehydrogenase (EC 1.2.1.88); proline dehydrogenase (EC 1.5.5.2). Genes: putA (HH212_08095, A0A7Z2VVK9)
  L-glutamate 5-semialdehyde + NAD(+) + H2O = L-glutamate + NADH + 2 H(+) [RHEA:30235]
  L-proline + a quinone = (S)-1-pyrroline-5-carboxylate + a quinol + H(+) [RHEA:23784]
